Carbon fixation in photosynthetic organisms - Pseudomonas sp. StFLB209
KEGG pathway pses00710
Organism: Pseudomonas sp. StFLB209 (Prokaryotes > Bacteria > other Gammaproteobacteria > Pseudomonas)
Genes are placed on KEGG's reference pathway by orthology. The organism may not use every step.
Class: Metabolism > Energy metabolism

[Reductive pentose phosphate cycle (Calvin cycle) (module M00165, partly present)]
Step 1: CO2 + D-Ribulose 1,5-bisphosphate => 3-Phospho-D-glycerate. Reaction R00024. No gene is listed for this step.
Step 2: 3-Phospho-D-glycerate => 3-Phospho-D-glyceroyl phosphate. ATP + 3-Phospho-D-glycerate <=> ADP + 3-Phospho-D-glyceroyl phosphate (R01512, EC 2.7.2.3). Catalysed by phosphoglycerate kinase: pgk (PSCI_2131).
Step 3: 3-Phospho-D-glyceroyl phosphate => D-Glyceraldehyde 3-phosphate. D-Glyceraldehyde 3-phosphate + Orthophosphate + NAD+ <=> 3-Phospho-D-glyceroyl phosphate + NADH + H+ (R01061, EC 1.2.1.12). Catalysed by glyceraldehyde 3-phosphate dehydrogenase (phosphorylating): PSCI_0682, PSCI_3764.
Step 4: D-Glyceraldehyde 3-phosphate <=> Glycerone phosphate (R01015, EC 5.3.1.1). Catalysed by triosephosphate isomerase (TIM): tpiA (PSCI_2747).
Step 5: D-Glyceraldehyde 3-phosphate + Glycerone phosphate => D-Fructose 1,6-bisphosphate. D-Fructose 1,6-bisphosphate <=> Glycerone phosphate + D-Glyceraldehyde 3-phosphate (R01068, EC 4.1.2.13). Catalysed by fructose-bisphosphate aldolase, class II: PSCI_2135.
Step 6: D-Fructose 1,6-bisphosphate => D-Fructose 6-phosphate. D-Fructose 1,6-bisphosphate + H2O <=> D-Fructose 6-phosphate + Orthophosphate (R00762, EC 3.1.3.11). Catalysed by fructose-1,6-bisphosphatase I: PSCI_2194.
Step 7: D-Fructose 6-phosphate + D-Glyceraldehyde 3-phosphate <=> D-Erythrose 4-phosphate + D-Xylulose 5-phosphate (R01067, EC 2.2.1.1). Catalysed by transketolase: PSCI_2129, PSCI_4918, PSCI_4919.
Step 8: D-Erythrose 4-phosphate + Glycerone phosphate => Sedoheptulose 1,7-bisphosphate. Sedoheptulose 1,7-bisphosphate <=> Glycerone phosphate + D-Erythrose 4-phosphate (R01829, EC 4.1.2.13). Catalysed by fructose-bisphosphate aldolase, class II: PSCI_2135.
Step 9: From the product of step 7: D-Erythrose 4-phosphate + D-Fructose 6-phosphate => Sedoheptulose 7-phosphate + D-Glyceraldehyde 3-phosphate. Sedoheptulose 7-phosphate + D-Glyceraldehyde 3-phosphate <=> D-Erythrose 4-phosphate + D-Fructose 6-phosphate (R08575, EC 2.2.1.2). Catalysed by transaldolase: PSCI_3783.
Step 10: From the product of step 8: Sedoheptulose 1,7-bisphosphate => Sedoheptulose 7-phosphate. Reaction R01845. No gene is listed for this step.
Step 11: Sedoheptulose 7-phosphate + D-Glyceraldehyde 3-phosphate <=> D-Ribose 5-phosphate + D-Xylulose 5-phosphate (R01641, EC 2.2.1.1). Catalysed by transketolase: PSCI_2129, PSCI_4918, PSCI_4919.
Step 12: D-Ribose 5-phosphate <=> D-Ribulose 5-phosphate (R01056, EC 5.3.1.6). Catalysed by ribose 5-phosphate isomerase A: PSCI_1969.
Step 13: From the product of step 11: D-Xylulose 5-phosphate => D-Ribulose 5-phosphate. D-Ribulose 5-phosphate <=> D-Xylulose 5-phosphate (R01529, EC 5.1.3.1). Catalysed by ribulose-phosphate 3-epimerase: PSCI_1225.
Step 14: D-Ribulose 5-phosphate => D-Ribulose 1,5-bisphosphate. Reaction R01523. No gene is listed for this step.

[C4-dicarboxylic acid cycle, phosphoenolpyruvate carboxykinase type (module M00170, partly present)]
Step 1: Phosphoenolpyruvate => Oxaloacetate. Orthophosphate + Oxaloacetate <=> H2O + Phosphoenolpyruvate + CO2 (R00345, EC 4.1.1.31). Catalysed by phosphoenolpyruvate carboxylase: PSCI_0112.
Step 2: Oxaloacetate <=> L-Aspartate. Reaction R00355. No gene is listed for this step.
Step 3: L-Aspartate <=> Oxaloacetate. Reaction R00355. No gene is listed for this step.
Step 4: Oxaloacetate => Phosphoenolpyruvate. ATP + Oxaloacetate <=> ADP + Phosphoenolpyruvate + CO2 (R00341, EC 4.1.1.49). Catalysed by phosphoenolpyruvate carboxykinase (ATP): PSCI_1416.

[Further reactions]
(S)-Malate <=> Pyruvate + CO2. (S)-Malate + NADP+ <=> Pyruvate + CO2 + NADPH + H+ (R00216, EC 1.1.1.40). Catalysed by malate dehydrogenase (oxaloacetate-decarboxylating)(NADP+): PSCI_2228.

[Compounds on the reference map, across all species]
H2O; CO2; Pyruvate; Oxaloacetate; L-Alanine; L-Aspartate; Phosphoenolpyruvate; D-Fructose 6-phosphate; Glycerone phosphate; D-Ribose 5-phosphate; D-Glyceraldehyde 3-phosphate; (S)-Malate; 3-Phospho-D-glycerate; D-Ribulose 5-phosphate; D-Xylulose 5-phosphate; 3-Phospho-D-glyceroyl phosphate; D-Erythrose 4-phosphate; D-Fructose 1,6-bisphosphate; Sedoheptulose 1,7-bisphosphate; D-Ribulose 1,5-bisphosphate; Sedoheptulose 7-phosphate

[Related pathways]
Glycolysis / Gluconeogenesis; Phenylalanine, tyrosine and tryptophan biosynthesis; Glyoxylate and dicarboxylate metabolism; Other carbon fixation pathways
